AGORA2 Klebsiella aerogenes CAV1320: Fructose and mannose metabolism
Organism: Klebsiella aerogenes CAV1320
13 reactions and 12 genes.
Reactions are grouped by the subsystem they have in other AGORA2 strains.

1. D-Fructose 1-Phosphate D-Glyceraldehyde-3-Phosphate-Lyase (FBA2), EC 4.1.2.13
   D-Fructose 1-phosphate <-> Dihydroxyacetone phosphate + D-Glyceraldehyde  (cytoplasm)
   Genes: Klebsiella_aerogenes_CAV1320__.RAST.CDS.3960

2. Rhamnulose-1-phosphate aldolase (RMPA), EC 4.1.2.19
   L-Rhamnulose 1-phosphate <-> Dihydroxyacetone phosphate + (S)-lactaldehyde  (cytoplasm)
   Genes: Klebsiella_aerogenes_CAV1320__.RAST.CDS.2995

3. mannitol-1-phosphate 5-dehydrogenase (M1PD), EC 1.1.1.17
   D-Mannitol 1-phosphate + NAD+ <-> D-Fructose 6-phosphate + H+ + NADH  (cytoplasm)
   Genes: Klebsiella_aerogenes_CAV1320__.RAST.CDS.3310

4. Mannose-6-Phosphate Isomerase (MAN6PI), EC 5.3.1.8
   D-Mannose 6-phosphate <-> D-Fructose 6-phosphate  (cytoplasm)
   Genes: Klebsiella_aerogenes_CAV1320__.RAST.CDS.953

5. sorbitol-6-phosphate dehydrogenase (SBTPD), EC 1.1.1.140
   NAD+ + D-Sorbitol 6-phosphate <-> D-Fructose 6-phosphate + H+ + NADH  (cytoplasm)
   Genes: Klebsiella_aerogenes_CAV1320__.RAST.CDS.4217

6. Mannose-1-Phosphate Guanylyltransferase (GDP) (MAN1PT2), EC 2.7.7.22
   GDP + H+ + D-Mannose 1-phosphate -> GDP-alpha-D-mannose(2-) + phosphate  (cytoplasm)
   Genes: Klebsiella_aerogenes_CAV1320__.RAST.CDS.4728

7. Alpha-galactosidase (EC 3.2.1.22) (MANA4)
   H2O + mannotriose (beta-1,4) <-> D-Galactose + Melibiose  (cytoplasm)
   Genes: Klebsiella_aerogenes_CAV1320__.RAST.CDS.2812

8. Phosphomannomutase (PMANM), EC 5.4.2.8
   D-Mannose 1-phosphate <-> D-Mannose 6-phosphate  (cytoplasm)
   Genes: Klebsiella_aerogenes_CAV1320__.RAST.CDS.4729

9. L-rhamnose isomerase (RMI), EC 5.3.1.14
   L-Rhamnose <-> L-Rhamnulose  (cytoplasm)
   Genes: Klebsiella_aerogenes_CAV1320__.RAST.CDS.2994

10. rhamnulokinase (RMK), EC 2.7.1.5
   ATP + L-Rhamnulose -> ADP + H+ + L-Rhamnulose 1-phosphate  (cytoplasm)
   Genes: Klebsiella_aerogenes_CAV1320__.RAST.CDS.2993

11. D-Sorbitol Dehydrogenase (D-Fructose Producing) (SBTD_D2), EC 1.1.1.14, 1.1.1.15
   NAD+ + D-glucitol -> D-Fructose + H+ + NADH  (cytoplasm)

12. Hexokinase (D-Fructose:ATP) (HEX7), EC 2.7.1.1, 2.7.1.4
   ATP + D-Fructose -> ADP + D-Fructose 6-phosphate + H+  (cytoplasm)
   Genes: Klebsiella_aerogenes_CAV1320__.RAST.CDS.1479

13. xylose isomerase (XYLI2), EC 5.3.1.5
   D-glucose <-> D-Fructose  (cytoplasm)
   Genes: Klebsiella_aerogenes_CAV1320__.RAST.CDS.3328